Organism: Populus trichocarpa
Source: MapMan bin assignment (PLAZA 5.0)

Catalytic subunit REV3 (1):
LOC7473291

Processivity subunit REV7 (2):
- LOC18095764 (DNA polymerase zeta processivity subunit)
- Potri.011G142501

MapMan bin: DNA damage response > DNA repair polymerase activities > DNA polymerase zeta heterodimer
Identifier: 14.2.6
Parent bin: DNA damage response > DNA repair polymerase activities
Child terms with annotated genes: DNA damage response > DNA repair polymerase activities > DNA polymerase zeta heterodimer > catalytic subunit REV3 (1); DNA damage response > DNA repair polymerase activities > DNA polymerase zeta heterodimer > processivity subunit REV7 (2)
